A KEGG organism pathway
Organism: Metarhizium acridum (Eukaryotes > Fungi > Ascomycetes > Sordariomycetes)
Genes are placed on KEGG's reference pathway by orthology. The organism may not use every step.

## Genes
  POL3_1 (19252696): DNA polymerase delta subunit 1 [K02327; EC 2.7.7.7]
  cdc1_1 (19251819): DNA polymerase delta subunit 2 [K02328]
  cdc27_1 (19252494): DNA polymerase delta subunit 3 [K03504]
  J3458_005123 (19247945): DNA polymerase delta subunit 4 [K03505]
  srs2_1 (19247801): ATP-dependent DNA helicase UvrD/PcrA/SRS2 [K03657; EC 5.6.2.4]
  POL30 (19249624): proliferating cell nuclear antigen [K04802]
  RFA1 (19248134): replication factor A1 [K07466]
  mlh1_1 (19244967): DNA mismatch repair protein MLH1 [K08734]
  msh2 (19248977): DNA mismatch repair protein MSH2 [K08735]
  MSH3_1 (19245380): DNA mismatch repair protein MSH3 [K08736]
  MSH6_1 (19246666): DNA mismatch repair protein MSH6 [K08737]
  ssb2_1 (19244964): replication factor A2 [K10739]
  J3458_019524 (19253051): replication factor A3 [K10740]
  EXO1 (19251768): exonuclease 1 [K10746; EC 3.1.-.-]
  rfc1 (19250861): replication factor C subunit 1 [K10754]
  RFC4_1 (19245063): replication factor C subunit 2/4 [K10755]
  RFC2 (19248471): replication factor C subunit 2/4 [K10755]
  RFC5 (19250859): replication factor C subunit 3/5 [K10756]
  J3458_005118 (90962456): replication factor C subunit 3/5 [K10756]
  PMS1_1 (19252205): DNA mismatch repair protein PMS2 [K10858]

The pathway described above: Mismatch repair - Metarhizium acridum
KEGG pathway maw03430
Class: Genetic Information Processing > Replication and repair
